A KEGG organism pathway
Organism: Candidatus Izimoplasma sp. HR1 (Prokaryotes > Bacteria > Mycoplasmatota > Izemoplasma)
Genes are placed on KEGG's reference pathway by orthology. The organism may not use every step.

Reaction sequence 1:
1. UDP-N-acetyl-alpha-D-glucosamine => UDP-2-acetamido-2,6-dideoxy-beta-L-arabino-hexos-4-ulose. UDP-N-acetyl-alpha-D-glucosamine <=> UDP-2-acetamido-2,6-dideoxy-beta-L-arabino-hexos-4-ulose + H2O (R09697, EC 4.2.1.115). Catalysed by UDP-N-acetylglucosamine 4,6-dehydratase: capD (KQ51_00734).
2. UDP-2-acetamido-2,6-dideoxy-beta-L-arabino-hexos-4-ulose <=> UDP-2-acetamido-2,6-dideoxy-beta-L-lyxo-4-hexulose (R12553, EC 1.1.1.367). Catalysed by UDP-2-acetamido-2,6-beta-L-arabino-hexul-4-ose reductase: KQ51_00735.
3. UDP-2-acetamido-2,6-dideoxy-beta-L-lyxo-4-hexulose => UDP-2-acetamido-2,6-dideoxy-beta-L-talose. UDP-2-acetamido-2,6-dideoxy-beta-L-lyxo-4-hexulose + NADPH + H+ <=> UDP-2-acetamido-2,6-dideoxy-beta-L-talose + NADP+ (R12552, EC 1.1.1.367). Catalysed by UDP-2-acetamido-2,6-beta-L-arabino-hexul-4-ose reductase: KQ51_00735.
4. UDP-2-acetamido-2,6-dideoxy-beta-L-talose <=> UDP-N-acetyl-beta-L-fucosamine (R10676, EC 5.1.3.28). Catalysed by UDP-N-acetyl-L-fucosamine synthase: wbpI (KQ51_00736).

Further reactions:
  D-Glucose 1-phosphate => dTDP-glucose. dTTP + D-Glucose 1-phosphate <=> Diphosphate + dTDP-glucose (R02328, EC 2.7.7.24). Catalysed by glucose-1-phosphate thymidylyltransferase: rmlA1 (KQ51_00742).
  N-Acetyl-alpha-D-glucosamine 1-phosphate => UDP-N-acetyl-alpha-D-glucosamine. UTP + N-Acetyl-alpha-D-glucosamine 1-phosphate <=> Diphosphate + UDP-N-acetyl-alpha-D-glucosamine (R00416, EC 2.7.7.23). Catalysed by bifunctional UDP-N-acetylglucosamine pyrophosphorylase / glucosamine-1-phosphate N-acetyltransferase: glmU (KQ51_01425).

Compounds on the reference map, across all species:
UDP-glucose; UDP-N-acetyl-alpha-D-glucosamine; UDP-alpha-D-galactose; D-Fructose 6-phosphate; GDP-mannose; D-Glucose 1-phosphate; CMP-N-acetylneuraminate; UDP-glucuronate; UDP-N-acetyl-D-galactosamine; N-Acetylneuraminate; D-Mannose 6-phosphate; GDP-L-fucose; CDP-glucose; UDP-D-galacturonate; D-Mannose 1-phosphate; N-Acetyl-D-mannosamine; dTDP-4-dehydro-beta-L-rhamnose; dTDP-glucose; UDP-N-acetyl-D-mannosamine; CDP-4-dehydro-6-deoxy-D-glucose; GDP-4-dehydro-6-deoxy-D-mannose; CDP-abequose; UDP-L-iduronate; GDP-6-deoxy-D-talose; GDP-6-deoxy-D-mannose; dTDP-6-deoxy-beta-L-talose; dTDP-L-rhamnose; CDP-3,6-dideoxy-D-glucose; CDP-3,6-dideoxy-D-mannose; UDP-alpha-D-galactofuranose; dTDP-4-amino-4,6-dideoxy-D-glucose; CDP-4-dehydro-3,6-dideoxy-D-glucose; dTDP-4-amino-4,6-dideoxy-D-galactose; N-Acetyl-alpha-D-glucosamine 1-phosphate; UDP-N-acetyl-2-amino-2-deoxy-D-glucuronate; UDP-2-acetamido-4-dehydro-2,6-dideoxyglucose; UDP-2-acetamido-4-amino-2,4,6-trideoxy-alpha-D-glucose; dTDP-4-acetamido-4,6-dideoxy-D-glucose; UDP-N-acetyl-D-mannosaminouronate; dTDP-D-fucose; dTDP-4-oxo-6-deoxy-D-glucose; dTDP-3-oxo-6-deoxy-D-glucose; dTDP-3-amino-3,6-dideoxy-D-glucose; UDP-N-acetyl-D-galactosaminuronic acid; CDP-4-dehydro-3,6-dideoxy-D-glucose epimer; CDP-ascarylose; UDP-2,3-diacetamido-2,3-dideoxy-alpha-D-glucuronate; UDP-2,3-diacetamido-2,3-dideoxy-alpha-D-mannuronate; UDP-2-acetamido-2,6-dideoxy-beta-L-arabino-hexos-4-ulose; dTDP-3-amino-3,6-dideoxy-alpha-D-galactopyranose; dTDP-3-dehydro-6-deoxy-alpha-D-galactopyranose; UDP-4-amino-4,6-dideoxy-N-acetyl-beta-L-altrosamine; UDP-2,4-bis(acetamido)-2,4,6-trideoxy-beta-L-altropyranose; 2,4-Bis(acetamido)-2,4,6-trideoxy-beta-L-altropyranose; Pseudaminic acid; CMP-pseudaminic acid; dTDP-3-acetamido-3,6-dideoxy-alpha-D-galactopyranose; UDP-2-acetamido-3-amino-2,3-dideoxy-alpha-D-glucuronate; UDP-2-acetamido-2-deoxy-alpha-D-ribo-hex-3-uluronate; dTDP-4-acetamido-4,6-dideoxy-alpha-D-galactose; GDP-4-dehydro-3,6-dideoxy-alpha-D-mannose; GDP-beta-L-colitose; GDP-4-amino-4,6-dideoxy-alpha-D-mannose; GDP-4-acetamido-4,6-dideoxy-alpha-D-mannose; dTDP-alpha-D-fucofuranose; UDP-2-acetamido-2,6-dideoxy-beta-L-talose; UDP-2-acetamido-2,6-dideoxy-beta-L-lyxo-4-hexulose; UDP-N-acetyl-beta-L-fucosamine; UDP-2-acetamido-2-deoxy-alpha-D-galacturonamide; UDP-2,3-dideoxy-2-acetamido-3-acetamidino-alpha-D-mannuronic acid; UDP-2-acetamido-4-(D-alanylamino)-2,4,6-trideoxy-alpha-D-glucopyranose; UDP-2-acetamido-4-(D-alanylamino)-2,4,6-trideoxy-alpha-D-mannopyranose; 2-Acetamido-4-(D-alanylamino)-2,4,6-trideoxy-D-mannopyranose; 5-N-Acetyl-7-N-(D-alanyl)-legionaminic acid; CMP-5-N-acetyl-7-N-(D-alanyl)-legionaminic acid; UDP-2,4-diacetamido-2,4,6-trideoxy-beta-L-idose; UDP-2,4-diacetamido-2,4,6-trideoxy-beta-L-gulose; 2,4-Diacetamido-2,4,6-trideoxy-beta-L-gulose; 5,7-Diacetamido-3,5,7,9-tetradeoxy-L-glycero-D-galacto-non-2-ulosonic acid; CMP-5,7-diacetamido-3,5,7,9-tetradeoxy-L-glycero-D-galacto-non-2-ulosonic acid; dTDP-3-acetamido-3,6-dideoxy-alpha-D-glucose; UDP-2-acetamido-2,6-dideoxy-beta-L-mannose; UDP-2-acetamido-2,6-dideoxy-beta-L-glucose; UDP-2-acetamido-2,6-dideoxy-alpha-D-galactose; UDP-2-acetamido-2,6-dideoxy-alpha-D-glucose; UDP-2,6-dideoxy-2-acetamidino-beta-L-galactose; UDP-4-amino-4,6-dideoxy-N-acetyl-beta-L-idosamine; GDP-N-formyl-alpha-D-perosamine; UDP-2-acetamido-4-amino-2,4,6-trideoxy-D-galactose; UDP-2-acetamido-2-deoxy-L-altruronic acid

Name of this pathway: O-Antigen nucleotide sugar biosynthesis - Candidatus Izimoplasma sp. HR1
KEGG pathway mbj00541
Class: Metabolism > Glycan biosynthesis and metabolism

The O-antigen is a repetitive glycan polymer with a repeat unit of two to six sugar residues, and comprises the outermost and immunogenic domain of the lipopolysaccharide (map00540). Most of the sugar residues are derived from nucleotide sugars and the genes for their biosynthesis seem to be well conserved among Gram-negative bacterial species. They include UDP-sugars synthesized from Glc-1P via UDP-Glc or from GlcNAc-1P via UDP-GlcNAc, GDP-sugars synthesized from Fru-6P via GDP-Man, and dTDP-sugars and CDP-sugars synthesized from Glc-1P via dTDP-Glc and CDP-Glc, respectively. CMP-sugars are also synthesized from UDP-GlcNAc. The O-antigen nucleotide sugar biosynthesis genes often form gene clusters with glycosyltransferase genes and other processing genes such as for translocation and polymerization.

Modules complete in this genome:
  UDP-L-FucNAc biosynthesis, UDP-GlcNAc => UDP-L-FucNAc (M00923)

Related pathways:
  Amino sugar and nucleotide sugar metabolism
